A KEGG organism pathway
Organism: Stomoxys calcitrans (stable fly) (Eukaryotes > Animals > Insects > Diptera)
Derived from the reference map by orthology, which does not show that the pathway is active here.
Only part of this genome's gene assignments is listed here.

[Interactions and regulation (reference wiring, genes placed by orthology)]
Key: -> activation, -| inhibition, => induced expression, =| repressed expression, --- binding, -+- dissociation, ..> indirect effect, -/- lost interaction, ... state change.
Trpgamma/106087184 [TRPC4] --- inaD
inaD --- Eip63F-1/106087154 [CALM]; trpl
Eip63F-1/106087154 [CALM] --- ninaC
ninaC --- 106082696 [ACTB_G1]/106087830 [ACTB_G1]
Plc21C/norpA --- inaD
Pkc53E/inaC --- inaD
Arr2 --- ninaC
106083560 [CAMK2] -| Arr2 (phosphorylation)
Arr2 -| 106092322 [NINAE] group (106092322 [NINAE], 106092323 [NINAE], 106092325 [NINAE], 106092326 [NINAE], 106092327 [NINAE], 131993971 [NINAE])
106092322 [NINAE] group -> Ggamma30A/106087925 [GNAQ]
Ggamma30A/106087925 [GNAQ] -> Plc21C/norpA
Plc21C/norpA -> Diacylglycerol; D-myo-Inositol 1,4,5-trisphosphate
Diacylglycerol -> Pkc53E/inaC
Pkc53E/inaC -> Trpgamma/106087184 [TRPC4] (phosphorylation)
D-myo-Inositol 1,4,5-trisphosphate -> Itpr
Arachidonate -> Trpgamma/106087184 [TRPC4]
Calcium cation -> Pkc53E/inaC
Gprk1 -| 106092322 [NINAE] group (phosphorylation)
Calcium cation --- Eip63F-1/106087154 [CALM]
Arr2 ... Arr2
Calcium cation ..> Trpgamma/106087184 [TRPC4]
rdgC -> 106092322 [NINAE] group (dephosphorylation)
106092322 [NINAE] group --- (3R)-11-cis-3-Hydroxyretinal/(3S)-11-cis-3-Hydroxyretinal
Gprk1 -| 106092322 [NINAE] group
106092322 [NINAE] group --- (3R)-all-trans-3-Hydroxyretinal/(3S)-all-trans-3-Hydroxyretinal

[Genes]
Gprk1 (106083442): beta-adrenergic-receptor kinase [K00910; EC 2.7.11.15]
106087154: calmodulin isoform X1 [K02183]
Eip63F-1 (106094995): calcium-binding protein E63-1 isoform X1 [K02183]
Pkc53E (106096281): protein kinase C, brain isozyme isoform X1 [K02677; EC 2.7.11.13]
inaC (106096305): protein kinase C, eye isozyme [K02677; EC 2.7.11.13]
106083560: calcium/calmodulin-dependent protein kinase type II alpha chain [K04515; EC 2.7.11.17]
Ggamma30A (106086062): guanine nucleotide-binding protein G(I)/G(S)/G(O) subunit gamma-13 [K04547]
106087925: guanine nucleotide-binding protein subunit alpha-11 [K04634]
Itpr (106090477): inositol 1,4,5-triphosphate receptor type 1 [K04958]
Trpgamma (106082776): transient receptor potential-gamma protein [K04967]
106087184: transient receptor potential protein [K04967]
106082696: actin-5C [K05692]
106087830: actin-5C [K05692]
Plc21C (106083834): 1-phosphatidylinositol 4,5-bisphosphate phosphodiesterase classes I and II isoform X1 [K05858; EC 3.1.4.11]
norpA (106092100): 1-phosphatidylinositol 4,5-bisphosphate phosphodiesterase isoform X1 [K05858; EC 3.1.4.11]
ninaC (106087242): myosin III [K08834; EC 2.7.11.1]
106092322: opsin Rh1 [K13802]
106092323: opsin Rh1 isoform X1 [K13802]
106092325: opsin Rh1 [K13802]
106092326: opsin Rh1-like isoform X2 [K13802]
106092327: opsin Rh1 [K13802]
131993971: opsin Rh1-like [K13802]
trpl (106093200): transient-receptor-potential-like protein [K13803]
inaD (106086992): inactivation no afterpotential D protein [K13804]
Arr2 (106087172): arrestin-2 [K13805]
106082992: diacylglycerol lipase-alpha [K13806; EC 3.1.1.116]
rdgC (106095129): serine/threonine-protein phosphatase with EF-hands [K13807; EC 3.1.3.16]

Name of this pathway: Phototransduction - fly - Stomoxys calcitrans (stable fly)
KEGG pathway scac04745
Class: Organismal Systems > Sensory system
